alpha-Linolenic acid metabolism in unclassified Clostridiales Family XIII. Incertae Sedis (metagenomic species pangenome msp_0707)
Subsystem of Gut microbiome atlas model msp_0707, a genome-scale metabolic model of unclassified Clostridiales Family XIII. Incertae Sedis (metagenomic species pangenome msp_0707). It holds 3 reactions.
The model file names no subsystems; reactions are grouped by the subsystem or pathway that their identifiers have in BiGG, VMH, KEGG or MetaCyc, so a group may be only a fragment of its pathway.

reaction | equation | compartment | EC | gene rule | PMID
rxn07679 | H2O + trans-2-Enoyl-OPC8-CoA -> 3-Hydroxy-OPC8-CoA | cytosol | 4.2.1.17, 4.2.1.74 | - | -
rxn07683 | H2O + trans-2-Enoyl-OPC6-CoA -> 3-Hydroxy-OPC6-CoA | cytosol | 4.2.1.17, 4.2.1.74 | - | -
rxn07687 | H2O + trans-2-Enoyl-OPC4-CoA -> 3-Hydroxy-OPC4-CoA | cytosol | 4.2.1.17, 4.2.1.74 | - | -